Organism: Boechera stricta
Source: BstrictaCyc enzyme list, placed on PMN pathways by enzyme name (computationally predicted pathway/genome database)

Steps:
1. benzyl alcohol + acetyl-CoA => benzyl acetate + coenzyme A (EC 2.3.1.224)
   enzyme: acetyl-coenzyme A:acetyl alcohol acetyltransferase, encoded by Bostr.17775s0001, Bostr.11774s0004, Bostr.0568s0109
2. benzyl alcohol + benzoyl-CoA => benzyl benzoate + coenzyme A (EC 2.3.1.196)
   no enzyme is linked to this step in the database
3. S-adenosyl-L-methionine + salicylate => methylsalicylate + S-adenosyl-L-homocysteine (EC 2.1.1.274)
   enzyme: salicylate 1-O-methyltransferase, encoded by Bostr.19424s1080, Bostr.5168s0001, Bostr.7867s1507, Bostr.2128s0010, Bostr.13083s0018, Bostr.0597s0149, Bostr.5224s0010, Bostr.0568s0053
4. S-adenosyl-L-methionine + benzoate => methyl benzoate + S-adenosyl-L-homocysteine (EC 2.1.1.273)
   enzyme: S-adenosyl-L-methionine:benzoic acid carboxymethyltransferase, encoded by Bostr.19424s1080, Bostr.5168s0001, Bostr.2128s0010, Bostr.13083s0018, Bostr.0597s0149, Bostr.5224s0010, Bostr.0568s0053

Genes (11): Bostr.17775s0001, Bostr.11774s0004, Bostr.0568s0109, Bostr.19424s1080, Bostr.5168s0001, Bostr.7867s1507, Bostr.2128s0010, Bostr.13083s0018, Bostr.0597s0149, Bostr.5224s0010, Bostr.0568s0053

The pathway described above is: volatile benzenoid biosynthesis I (ester formation)

Identifier: PWY-4203
Pathway class: Volatile Benzenoid Biosynthesis
Evidence in the reference record: author statement, experimental
References: PMID 15326281, 12732318, 9489012, 14617060, 12226525

Summary (from the reference record of this pathway):
General information: A broad variety of volatile ester compounds have been found to constitute components of complex cocktails in numerous plants emitted to serve in both reproductive and vegetative processes. More than 1.000 low-molecular-weight organic compounds have been identified to date [PMID 15326281], most of them components of floral scents. The flower volatiles function as pollinator attractants but may also be involved in defense mechanism, such as airborne signals to attract natural predators of herbivores [PMID 12732318], to directly repel herbivores or to activate defense-related genes in neighboring plants or healthy tissue in infected plants. Methylbenzoate, methylsalicylate, benzylbenzoate and benzylacetate are found and investigated in floral scents of Clarkia breweri and Arabidopsis thaliana. Together with cinnamoic esters, terpenoids, fatty acid derivatives, C5-branched compounds, and various nitrogen and sulfur containing compounds [PMID 15326281] benzenoid esters form the core of physiologically active volatiles in plants. Certain volatiles such as methylsalicylate and methyl jasmonate (jasmonic acid biosynthesis) are also thought to be involved in cell-to-cell signaling. Special information: The acetyl CoA:acetyl alcohol acetyltransferase (BEAT) catalyzes the formation of benzylacetate in Clarkia breweri which represents 20 to 40% of the total scent output of this plant. Two other major volatiles benzylbenzoate and methylsalicylate account for 5% each of the scent [PMID 9489012]. In Arabidopsis thaliana the emission of methylsalicylate and methylbenzoate has been observed as a response to biotic and abiotic stress. The enzyme(s) catalyzing those reactions SAMT (salicylic acid methyltransferase) and BAMT (benzoic acid methyltransferase) - together with the THeobromine synthase termed as SABATH family - represent a structural related group with no significant sequence similarity to other methyltransferases. The Arabidopsis thaliana gene AtBSMT1 and its ortholog in Arabidopsis lyrata (AlBSMT1) can use both substrates (salicylic acid, benzoic acid) but express different substrate affinities [PMID 14617060]. Benzoyl-coenzyme A (CoA):benzyl alcohol benzoyl transferase (BEBT) identified from Clarkia breweri catalyzes the formation of benzylbenzoate (a major volatile) with a broader substrate specificity towards other alcohols and acetyl CoAs. Interestingly, the most similar protein to BEBT found in Arabidopsis does not accept benzoyl CoA but catalyzes the formation of cis-3-hexen-1-yl acetate, another green-leaf volatile using acetyl CoA as substrate [PMID 12226525].
